tetrahydrofolate salvage from 5,10-methenyltetrahydrofolate

Organism: Prunus persica
Source: PpersicaCyc enzyme list, placed on PMN pathways by enzyme name (computationally predicted pathway/genome database)

Reaction steps:
1. a 5,10-methenyltetrahydrofolate + H2O <=> an N10-formyltetrahydrofolate + H+ (EC 3.5.4.9; METHENYLTHFCYCLOHYDRO-RXN)
   enzyme: methenyltetrahydrofolate cyclohydrolase, encoded by Prupe.6G300800, Prupe.6G126200, Prupe.2G162600, Prupe.8G257500, Prupe.1G144700
2. an N10-formyltetrahydrofolate + N1-(5-phospho-β-D-ribosyl)glycinamide => a tetrahydrofolate + N2-formyl-N1-(5-phospho-β-D-ribosyl)glycinamide + H+ (EC 2.1.2.2; GART-RXN)
   enzyme: phosphoribosylglycinamide formyltransferase, encoded by Prupe.4G012000

Genes (6): Prupe.6G300800, Prupe.6G126200, Prupe.2G162600, Prupe.8G257500, Prupe.1G144700, Prupe.4G012000

Identifier: PWY-6613
Synonyms: folic acid salvage; folate salvage; THF salvage
Pathway class: Folate Biosynthesis
Linked pathways: 5,6,7,8-tetrahydrofolate -> folate polyglutamylation
Evidence in the reference record: experimental

Summary (from the reference record of this pathway):
General Background

Tetrahydrofolate (vitamin B9) and its derivatives, commonly termed folates, are essential cofactors that facilitate the transfer of one-carbon units from donor molecules into important biosynthetic pathways leading to methionine, purine, and pyrimidine biosynthesis. Folates also mediate the interconversion of serine and glycine, play a role in histidine catabolism [PMID 11001804], and in plants are also involved in photorespiration, amino acid metabolism and chloroplastic protein biosynthesis [PMID 11960743] [PMID 12644692].

Folates are abundant in green leaves, and folic acid was initially isolated from a large amount (four tons) of spinach leaves. The name folate is derived from the Latin folium (leaf) [PMID 3067148].

Folates are modified by the addition of glutamate moieties conjugated one to another via a series of γ-glutamyl links to form an oligo-γ-glutamyl tail. The polyglutamylated forms are usually preferred by the enzymes that use folates since the turnover rate of those compounds is markedly increased [PMID 9190084]. In addition, in eukaryotic cells the glutamylated forms of folate facilitate the retention of the vitamin within the cell and its subcellular compartments [PMID 1916088].

tetrahydropteroyl mono-L-glutamate (H4PteGlu1) is merely the parent structure of this large family of coenzymes. Members of the family differ in the oxidation state of the pteridine ring, the character of the one-carbon substituent at the N5 and N10 positions (see folate transformations I), and the number of conjugated glutamate residues (see folate polyglutamylation).

About This Pathway

While plants and many microorganisms can synthesize folate coenzymes by the de novo synthesis pathway (see superpathway of tetrahydrofolate biosynthesis), many of them are also capable of salvaging folate from different varieties, such as the 5,10-methenyl form, or the 5- or 10-formyl forms. This pathway describes the conversion of pre-existing 5,10-methylene-tetrahydrofolate and N10-formyl-tetrahydrofolate to tetrahydrofolate.

As vertebrates are not able to synthesize folate in vivo, they are absolutely dependent on nutritional sources, making folate a vitamin. Food folates exist mainly as the polyglutamylated forms N5-methyl-tetrahydrofolate and N10-formyl-tetrahydrofolate (formyl-H4PteGlun) [PMID 405403]. The polyglutamyl folates are first hydrolyzed to monoglutamate forms by γ-glutamyl hydrolase, and subsequently metabolized into N5-methyl-tetrahydropteroyl mono-L-glutamate. More about that process is found at the pathway glutamate removal from folates.

Insufficient supply of the vitamin in vertebrates leads to anemia in adults, and has been shown to cause neural tube malformation in human embryos [PMID 11744531]. In addition, folate defficiency has been linked to a number of other birth defects, several types of cancer, dementia, affective disorders, Down's syndrom, and serious conditions affecting pregnancy outcome (for a review, see [PMID 11001804]).
